A KEGG organism pathway
Organism: Cutibacterium avidum (Prokaryotes > Bacteria > Actinomycetota > Cutibacterium)
Projected from a reference pathway through KEGG orthologs, so not all of it need apply to this organism.

Reactions
D-Ornithine <=> (2R,4S)-2,4-Diaminopentanoate (R02461, EC 5.4.3.5). Catalysed by D-ornithine 4,5-aminomutase subunit alpha: PALO_10895.
L-Alanine <=> D-Alanine (R00401, EC 5.1.1.1). Catalysed by alanine racemase: alr (PALO_10880).
D-Alanine => D-Alanyl-D-alanine. ATP + 2 D-Alanine <=> ADP + Orthophosphate + D-Alanyl-D-alanine (R01150, EC 6.3.2.4). Catalysed by D-alanine-D-alanine ligase: PALO_04270, PALO_10595.
D-Glutamine => D-Glutamate. D-Glutamine + H2O <=> D-Glutamate + Ammonia (R01579, EC 3.5.1.2). Catalysed by phosphoribosylformylglycinamidine synthase subunit PurQ / glutaminase: PALO_01060.
D-Glutamate => UDP-N-acetylmuramoyl-L-alanyl-D-glutamate. ATP + UDP-N-acetylmuramoyl-L-alanine + D-Glutamate <=> ADP + Orthophosphate + UDP-N-acetylmuramoyl-L-alanyl-D-glutamate (R02783, EC 6.3.2.9). Catalysed by UDP-N-acetylmuramoylalanine--D-glutamate ligase: murD (PALO_07040).
L-Glutamate <=> D-Glutamate (R00260, EC 5.1.1.3). Catalysed by glutamate racemase: PALO_02570.
LL-2,6-Diaminoheptanedioate <=> meso-2,6-Diaminoheptanedioate (R02735, EC 5.1.1.7). Catalysed by diaminopimelate epimerase: dapF (PALO_05955).
meso-2,6-Diaminoheptanedioate => L-Lysine. meso-2,6-Diaminoheptanedioate <=> L-Lysine + CO2 (R00451, EC 4.1.1.20). Catalysed by diaminopimelate decarboxylase: PALO_04660.

Name of this pathway: D-Amino acid metabolism - Cutibacterium avidum
KEGG pathway pra00470
Class: Metabolism > Metabolism of other amino acids
